Organism: Schrenkiella parvula
Source: MapMan bin assignment (PLAZA 5.0)

Genes assigned to this bin (1):
- Sp1g30300

MapMan bin: Cell cycle organisation > mitosis and meiosis > meiotic recombination > meiotic crossover > FANCM-MHF DNA remodeling complex > DNA translocase component FANCM
Identifier: 13.3.5.5.4.1
Parent bin: Cell cycle organisation > mitosis and meiosis > meiotic recombination > meiotic crossover > FANCM-MHF DNA remodeling complex
